Pathway: Lysine biosynthesis - Pikeienuella piscinae
KEGG pathway hdh00300
Organism: Pikeienuella piscinae (Prokaryotes > Bacteria > Alphaproteobacteria > Pikeienuella)
Projected from a reference pathway through KEGG orthologs, so not all of it need apply to this organism.
Class: Metabolism > Amino acid metabolism

## Lysine biosynthesis, succinyl-DAP pathway, aspartate => lysine (module M00016, complete in this genome)
1. L-Aspartate => 4-Phospho-L-aspartate. ATP + L-Aspartate <=> ADP + 4-Phospho-L-aspartate (R00480, EC 2.7.2.4). Catalysed by aspartate kinase: G5B40_00025, G5B40_18710.
2. 4-Phospho-L-aspartate => L-Aspartate 4-semialdehyde. L-Aspartate 4-semialdehyde + Orthophosphate + NADP+ <=> 4-Phospho-L-aspartate + NADPH + H+ (R02291, EC 1.2.1.11). Catalysed by aspartate-semialdehyde dehydrogenase: G5B40_17675.
3. L-Aspartate 4-semialdehyde => (2S,4S)-4-Hydroxy-2,3,4,5-tetrahydrodipicolinate. L-Aspartate 4-semialdehyde + Pyruvate <=> (2S,4S)-4-Hydroxy-2,3,4,5-tetrahydrodipicolinate + H2O (R10147, EC 4.3.3.7). Catalysed by 4-hydroxy-tetrahydrodipicolinate synthase: G5B40_09945, G5B40_15800, G5B40_17910.
4. (2S,4S)-4-Hydroxy-2,3,4,5-tetrahydrodipicolinate => 2,3,4,5-Tetrahydrodipicolinate. 2,3,4,5-Tetrahydrodipicolinate + NAD+ + H2O <=> (2S,4S)-4-Hydroxy-2,3,4,5-tetrahydrodipicolinate + NADH + H+ (R04198, EC 1.17.1.8). Catalysed by 4-hydroxy-tetrahydrodipicolinate reductase: G5B40_11930. Alternatively: 2,3,4,5-Tetrahydrodipicolinate + NADP+ + H2O <=> (2S,4S)-4-Hydroxy-2,3,4,5-tetrahydrodipicolinate + NADPH + H+ (R04199, EC 1.17.1.8). Catalysed by 4-hydroxy-tetrahydrodipicolinate reductase: G5B40_11930.
5. 2,3,4,5-Tetrahydrodipicolinate => N-Succinyl-2-L-amino-6-oxoheptanedioate. Succinyl-CoA + 2,3,4,5-Tetrahydrodipicolinate + H2O <=> CoA + N-Succinyl-2-L-amino-6-oxoheptanedioate (R04365, EC 2.3.1.117). Catalysed by 2,3,4,5-tetrahydropyridine-2,6-dicarboxylate N-succinyltransferase: dapD (G5B40_01075).
6. N-Succinyl-2-L-amino-6-oxoheptanedioate <=> N-Succinyl-LL-2,6-diaminoheptanedioate. N-Succinyl-LL-2,6-diaminoheptanedioate + 2-Oxoglutarate <=> N-Succinyl-2-L-amino-6-oxoheptanedioate + L-Glutamate (R04475, EC 2.6.1.17). Catalysed by acetylornithine/N-succinyldiaminopimelate aminotransferase: G5B40_00465.
7. N-Succinyl-LL-2,6-diaminoheptanedioate => LL-2,6-Diaminoheptanedioate. N-Succinyl-LL-2,6-diaminoheptanedioate + H2O <=> Succinate + LL-2,6-Diaminoheptanedioate (R02734, EC 3.5.1.18). Catalysed by succinyl-diaminopimelate desuccinylase: dapE (G5B40_05515).
8. LL-2,6-Diaminoheptanedioate <=> meso-2,6-Diaminoheptanedioate (R02735, EC 5.1.1.7). Catalysed by diaminopimelate epimerase: G5B40_02280.
9. meso-2,6-Diaminoheptanedioate => L-Lysine. meso-2,6-Diaminoheptanedioate <=> L-Lysine + CO2 (R00451, EC 4.1.1.20). Catalysed by diaminopimelate decarboxylase: lysA (G5B40_09370).

## Further reactions
* 2-Oxoadipate <=> L-2-Aminoadipate. L-2-Aminoadipate + 2-Oxoglutarate <=> 2-Oxoadipate + L-Glutamate (R01939, EC 2.6.1.39). Catalysed by 2-aminoadipate transaminase: G5B40_00995.
* meso-2,6-Diaminoheptanedioate => UDP-N-acetylmuramoyl-L-alanyl-gamma-D-glutamyl-meso-2,6-diaminopimelate. ATP + UDP-N-acetylmuramoyl-L-alanyl-D-glutamate + meso-2,6-Diaminoheptanedioate <=> ADP + Orthophosphate + UDP-N-acetylmuramoyl-L-alanyl-gamma-D-glutamyl-meso-2,6-diaminopimelate (R02788, EC 6.3.2.13). Catalysed by UDP-N-acetylmuramoyl-L-alanyl-D-glutamate--2,6-diaminopimelate ligase: G5B40_20645.
* UDP-N-acetylmuramoyl-L-alanyl-gamma-D-glutamyl-meso-2,6-diaminopimelate => UDP-N-acetylmuramoyl-L-alanyl-D-glutamyl-6-carboxy-L-lysyl-D-alanyl-D-alanine. ATP + UDP-N-acetylmuramoyl-L-alanyl-gamma-D-glutamyl-meso-2,6-diaminopimelate + D-Alanyl-D-alanine <=> ADP + Orthophosphate + UDP-N-acetylmuramoyl-L-alanyl-D-glutamyl-6-carboxy-L-lysyl-D-alanyl-D-alanine (R04617, EC 6.3.2.10). Catalysed by UDP-N-acetylmuramoyl-tripeptide--D-alanyl-D-alanine ligase: G5B40_20650.
* L-Homoserine <=> L-Aspartate 4-semialdehyde. L-Homoserine + NAD+ <=> L-Aspartate 4-semialdehyde + NADH + H+ (R01773, EC 1.1.1.3). Catalysed by homoserine dehydrogenase: G5B40_16250.
* L-Homoserine <=> L-Aspartate 4-semialdehyde. L-Homoserine + NADP+ <=> L-Aspartate 4-semialdehyde + NADPH + H+ (R01775, EC 1.1.1.3). Catalysed by homoserine dehydrogenase: G5B40_16250.

## Modules complete in this genome
* Lysine biosynthesis, succinyl-DAP pathway, aspartate => lysine (M00016)
